A KEGG organism pathway
Organism: Butyrivibrio hungatei (Prokaryotes > Bacteria > Clostridia > Butyrivibrio)
Genes are placed on KEGG's reference pathway by orthology. The organism may not use every step.

Interactions and regulation (reference wiring, genes placed by orthology):
- Key: -> activation, -| inhibition, => induced expression, =| repressed expression, --- binding, -+- dissociation, ..> indirect effect, -/- lost interaction, ... state change.
- Bacitracin is linked to the complex of bhn_I2003 [braE] + bhn_I2004 [braD] (relation type not given)
- the complex of bhn_I1417 [cheA] + bhn_I2349 [mcp] group (bhn_I2349 [mcp], bhn_I0705 [mcp], bhn_I1612 [mcp], bhn_I1613 [mcp], bhn_I1755 [mcp], bhn_I0968 [mcp], bhn_I0969 [mcp], bhn_I0997 [mcp], bhn_I0153 [mcp], bhn_I1948 [mcp], bhn_I1956 [mcp], bhn_III048 [mcp], bhn_I1126 [mcp], bhn_III079 [mcp], bhn_I0282 [mcp], bhn_I2043 [mcp]) + bhn_I0994 [cheW]/bhn_I1416 [cheW] -> bhn_I1861 [cheY]/bhn_III050 [cheY]/bhn_I2241 [cheY]; bhn_I1418 [cheB]; bhn_I1158 [cheV] (phosphorylation)
- bhn_I1418 [cheB] -| bhn_I2349 [mcp] group (demethylation)
- bhn_I1836 [cheR] -> bhn_I2349 [mcp] group (methylation)
- bhn_I0856 [nisK] -> bhn_I0857 [nisR] (phosphorylation)
- bhn_I0857 [nisR] => bhn_I0856 [nisK]; bhn_I0857 [nisR]
- bhn_I2538 [yesM] group (bhn_I2538 [yesM], bhn_I0988 [yesM], bhn_I2742 [yesM], bhn_I2039 [yesM], bhn_I2101 [yesM], bhn_I0953 [yesM]) -> bhn_I2537 [yesN] group (bhn_I2537 [yesN], bhn_I0954 [yesN], bhn_I0989 [yesN], bhn_I2741 [yesN], bhn_I2038 [yesN], bhn_I2045 [yesN], bhn_I2100 [yesN]) (phosphorylation)
- bhn_I2336 [flgM] -| bhn_I1412 [fliA]
- bhn_I2003 [braE] -> bhn_I2005 [braS]
- bhn_I2005 [braS] -> bhn_I2006 [braR] (phosphorylation)
- bhn_I2006 [braR] => bhn_I2004 [braD]; bhn_I2003 [braE]

Genes:
- bhn_I2661: trypsin-like serine protease [K04771; EC 3.4.21.107]
- bhn_I0196: serine protease HtrA family [K04771; EC 3.4.21.107]
- bhn_I0663: flagellin FliC [K02406]
- bhn_I0055: flagellin FliC [K02406]
- bhn_I2321: flagellin FliC [K02406]
- bhn_I2322: flagellin FliC [K02406]
- bhn_I1024: flagellin FliC [K02406]
- bhn_I1412: RNA polymerase sigma factor FliA [K02405]
- bhn_I1432: flagellar motor protein MotA [K02556]
- bhn_I2659: two component system response regulator [K07775]
- bhn_I1155: two component system response regulator [K07775]
- bhn_I0001: chromosomal replication initiator protein DnaA [K02313]
- bhn_I2003: ABC transporter permease protein [K19084]
- bhn_I2004: ABC transporter ATP-binding protein [K19083]
- bhn_I2005: two component system histidine kinase [K19081; EC 2.7.13.3]
- bhn_I2006: two component system response regulator [K19082]
- bhn_I0038: two component system histidine kinase [K14982; EC 2.7.13.3]
- bhn_I1156: two component system histidine kinase [K18345; EC 2.7.13.3]
- bhn_I1469: D-alanyl-D-alanine carboxypeptidase VanY [K07260; EC 3.4.17.14]
- bhn_I0856: two component system histidine kinase [K20487; EC 2.7.13.3]
- bhn_I0857: two component system response regulator [K20488]
- bhn_I1969: malate dehydrogenase Mdh [K00027; EC 1.1.1.38]
- bhn_I2330: carbon storage regulator CsrA [K03563]
- bhn_I0059: Flp pilus assembly protein ATPase TadA [K02283; EC 7.4.2.8]
- bhn_I0060: Flp pilus assembly protein TadB [K12510]
- bhn_I0061: Flp pilus assembly protein TadC [K12511]
- bhn_I2473: glutamine synthetase [K01915; EC 6.3.1.2]
- bhn_I0139: glutamine synthetase type III GlnA [K01915; EC 6.3.1.2]
- bhn_I0388: glutamine synthetase type I GlnA [K01915; EC 6.3.1.2]
- bhn_I2215: acetyl-CoA C-acetyltransferase [K00626; EC 2.3.1.9]
- bhn_I2226: acetyl-CoA C-acetyltransferase [K00626; EC 2.3.1.9]
- bhn_I1836: chemotaxis protein methyltransferase CheR [K00575; EC 2.1.1.80]
- bhn_I2349: methyl-accepting chemotaxis protein [K03406]
- bhn_I0705: methyl-accepting chemotaxis protein [K03406]
- bhn_I1612: methyl-accepting chemotaxis protein [K03406]
- bhn_I1613: methyl-accepting chemotaxis protein [K03406]
- bhn_I1755: methyl-accepting chemotaxis protein [K03406]
- bhn_I0968: methyl-accepting chemotaxis protein [K03406]
- bhn_I0969: methyl-accepting chemotaxis protein [K03406]
- bhn_I0997: methyl-accepting chemotaxis protein [K03406]
- bhn_I0153: methyl-accepting chemotaxis protein [K03406]
- bhn_I1948: methyl-accepting chemotaxis protein [K03406]
- bhn_I1956: methyl-accepting chemotaxis protein [K03406]
- bhn_III048: methyl-accepting chemotaxis protein [K03406]
- bhn_I1126: methyl-accepting chemotaxis protein [K03406]
- bhn_III079: methyl-accepting chemotaxis protein [K03406]
- bhn_I0282: methyl-accepting chemotaxis protein [K03406]
- bhn_I2043: methyl-accepting chemotaxis protein [K03406]
- bhn_I0994: chemotaxis protein CheW family protein [K03408]
- bhn_I1416: chemotaxis protein CheW [K03408]
- bhn_I1417: chemotaxis histidine kinase CheA [K03407; EC 2.7.13.3]
- bhn_I1861: response regulator domain-containing protein [K03413]
- bhn_III050: response regulator domain-containing protein [K03413]
- bhn_I2241: chemotaxis family response regulator CheY [K03413]
- bhn_I1418: chemotaxis protein CheB [K03412; EC 3.1.1.61, 3.5.1.44]
- bhn_I1158: chemotaxis protein CheW [K03415]
- bhn_I2120: cNMP binding domain-containing protein [K10914]
- bhn_I2538: two component system histidine kinase [K07718; EC 2.7.13.3]
- bhn_I0988: two component system histidine kinase [K07718; EC 2.7.13.3]
- bhn_I2742: two component system histidine kinase [K07718; EC 2.7.13.3]
- bhn_I2039: two component system histidine kinase [K07718; EC 2.7.13.3]
- bhn_I2101: two component system histidine kinase [K07718; EC 2.7.13.3]
- bhn_I0953: two component system histidine kinase [K07718; EC 2.7.13.3]
- bhn_I2537: two component system response regulator [K07720]
- bhn_I0954: two component system response regulator [K07720]
- bhn_I0989: two component system response regulator [K07720]
- bhn_I2741: two component system response regulator [K07720]
- bhn_I2038: two component system response regulator [K07720]
- bhn_I2045: two component system response regulator [K07720]
- bhn_I2100: two component system response regulator [K07720]
- bhn_I1017: phosphotyrosine protein phosphatase [K25307; EC 3.1.3.48]
- bhn_I1693: endo-1,4-beta-glucanase Cel5C [K01179; EC 3.2.1.4]
- bhn_I0834: cellodextrinase Cel9B [K01179; EC 3.2.1.4]
- bhn_I0165: endo-1,4-beta-glucanase/xylanase Cel5A [K01179; EC 3.2.1.4]
- bhn_I2617: endo-1,4-beta-glucanase Cel9A [K01179; EC 3.2.1.4]
- bhn_I2336: flagellar biosynthesis anti-sigma factor FlgM [K02398]

This pathway is Two-component system - Butyrivibrio hungatei.
KEGG pathway bhu02020
Class: Environmental Information Processing > Signal transduction
